Pathway: Pinene, camphor and geraniol degradation - Streptomyces albidicamelliae
KEGG pathway sabd00907
Organism: Streptomyces albidicamelliae (Prokaryotes > Bacteria > Actinomycetota > Streptomyces)
The steps and any description are KEGG's general ones. This genome's genes are matched to them by orthology.
Only part of this genome's gene assignments is listed here.
Class: Metabolism > Metabolism of terpenoids and polyketides

[Reactions]
* 3-Hydroxy-3-(4-methylpent-3-en-1-yl)glutaryl-CoA => 7-Methyl-3-oxo-6-octenoyl-CoA. 3-Hydroxy-3-(4-methylpent-3-en-1-yl)glutaryl-CoA <=> 7-Methyl-3-oxo-6-octenoyl-CoA + Acetate (R08090, EC 4.1.3.4). Catalysed by hydroxymethylglutaryl-CoA lyase: N8I86_15275.
* 7-Methyl-3-oxo-6-octenoyl-CoA => 5-Methylhex-4-enoyl-CoA. 7-Methyl-3-oxo-6-octenoyl-CoA + CoA <=> 5-Methylhex-4-enoyl-CoA + Acetyl-CoA (R08091, EC 2.3.1.16). Catalysed by acetyl-CoA acyltransferase: N8I86_28865.
* (2E)-5-Methylhexa-2,4-dienoyl-CoA => 3-Hydroxy-5-methylhex-4-enoyl-CoA. (2E)-5-Methylhexa-2,4-dienoyl-CoA + H2O <=> 3-Hydroxy-5-methylhex-4-enoyl-CoA (R08093, EC 4.2.1.17). Catalysed by enoyl-CoA hydratase: N8I86_26305; 3-hydroxyacyl-CoA dehydrogenase / enoyl-CoA hydratase / 3-hydroxybutyryl-CoA epimerase: N8I86_31270.
* 3-Hydroxy-5-methylhex-4-enoyl-CoA => 5-Methyl-3-oxo-4-hexenoyl-CoA. 3-Hydroxy-5-methylhex-4-enoyl-CoA + NAD+ <=> 5-Methyl-3-oxo-4-hexenoyl-CoA + NADH + H+ (R08094, EC 1.1.1.35). Catalysed by 3-hydroxyacyl-CoA dehydrogenase / enoyl-CoA hydratase / 3-hydroxybutyryl-CoA epimerase: N8I86_31270.
* 5-Methyl-3-oxo-4-hexenoyl-CoA => 3-Methylcrotonyl-CoA. 5-Methyl-3-oxo-4-hexenoyl-CoA + CoA <=> 3-Methylcrotonyl-CoA + Acetyl-CoA (R08095, EC 2.3.1.16). Catalysed by acetyl-CoA acyltransferase: N8I86_28865.
* cis-2-Methyl-5-isopropylhexa-2,5-dienoyl-CoA => 3-Hydroxy-2,6-dimethyl-5-methylene-heptanoyl-CoA. cis-2-Methyl-5-isopropylhexa-2,5-dienoyl-CoA + H2O <=> 3-Hydroxy-2,6-dimethyl-5-methylene-heptanoyl-CoA (R06411, EC 4.2.1.17). Catalysed by enoyl-CoA hydratase: N8I86_26305; 3-hydroxyacyl-CoA dehydrogenase / enoyl-CoA hydratase / 3-hydroxybutyryl-CoA epimerase: N8I86_31270.
* trans-2-Methyl-5-isopropylhexa-2,5-dienoyl-CoA => 3-Hydroxy-2,6-dimethyl-5-methylene-heptanoyl-CoA. trans-2-Methyl-5-isopropylhexa-2,5-dienoyl-CoA + H2O <=> 3-Hydroxy-2,6-dimethyl-5-methylene-heptanoyl-CoA (R06412, EC 4.2.1.17). Catalysed by enoyl-CoA hydratase: N8I86_26305; 3-hydroxyacyl-CoA dehydrogenase / enoyl-CoA hydratase / 3-hydroxybutyryl-CoA epimerase: N8I86_31270.
